Thiamine metabolism - Spiroplasma eriocheiris
KEGG pathway seri00730
Organism: Spiroplasma eriocheiris (Prokaryotes > Bacteria > Mycoplasmatota > Spiroplasma)
The steps and any description are KEGG's general ones. This genome's genes are matched to them by orthology.
Class: Metabolism > Metabolism of cofactors and vitamins

## Reactions
Adenylyl-[sulfur-carrier protein] => Thiocarboxy-[sulfur-carrier protein]. [Enzyme]-S-sulfanylcysteine + Adenylyl-[sulfur-carrier protein] + Reduced acceptor <=> AMP + Thiocarboxy-[sulfur-carrier protein] + [Enzyme]-cysteine + Acceptor (R07461, EC 2.8.1.4). Catalysed by tRNA uracil 4-sulfurtransferase: thiI (SERIO_v1c09880).
Thiamin monophosphate => Thiamine. Thiamin monophosphate + H2O <=> Thiamine + Orthophosphate (R02135, EC 3.1.3.100). Catalysed by ribosome biogenesis GTPase / thiamine phosphate phosphatase: engC (SERIO_v1c10060).
Thiamine => Thiamin diphosphate. ATP + Thiamine <=> AMP + Thiamin diphosphate (R00619, EC 2.7.6.2). Catalysed by thiamine pyrophosphokinase: thiN (SERIO_v1c10040).
Thiamin diphosphate => Thiamin monophosphate. Thiamin diphosphate + H2O <=> Thiamin monophosphate + Orthophosphate (R00615, EC 3.6.1.-). Catalysed by ribosome biogenesis GTPase / thiamine phosphate phosphatase: engC.
Thiamin diphosphate => Thiamin triphosphate. Thiamin diphosphate + ADP <=> Thiamin triphosphate + AMP (R11319, EC 2.7.4.3). Catalysed by adenylate kinase: adk (SERIO_v1c03060).
Thiamine => 4-Amino-5-hydroxymethyl-2-methylpyrimidine + 5-(2-Hydroxyethyl)-4-methylthiazole. Thiamine + H2O <=> 4-Amino-5-hydroxymethyl-2-methylpyrimidine + 5-(2-Hydroxyethyl)-4-methylthiazole + H+ (R02133, EC 3.5.99.2). Catalysed by thiaminase (transcriptional activator TenA): SERIO_v1c01260.
4-Amino-5-aminomethyl-2-methylpyrimidine => 4-Amino-5-hydroxymethyl-2-methylpyrimidine. 4-Amino-5-aminomethyl-2-methylpyrimidine + H2O <=> 4-Amino-5-hydroxymethyl-2-methylpyrimidine + Ammonia (R09993, EC 3.5.99.2). Catalysed by thiaminase (transcriptional activator TenA): SERIO_v1c01260.
D-Glyceraldehyde 3-phosphate + Pyruvate => 1-Deoxy-D-xylulose 5-phosphate. Pyruvate + D-Glyceraldehyde 3-phosphate <=> 1-Deoxy-D-xylulose 5-phosphate + CO2 (R05636, EC 2.2.1.7). Catalysed by 1-deoxy-D-xylulose-5-phosphate synthase: dxs (SERIO_v1c05510).
